7,8-dihydroneopterin triphosphate biosynthesis in Cytobacillus oceanisediminis

Class: Cofactor biosynthesis. Proteins placed by automatic annotation (unreviewed entries).

Sub-pathway: 7,8-dihydroneopterin triphosphate from GTP
Step 1 of 1: GTP cyclohydrolase I (EC 3.5.4.16). Genes: folE2 (IQ19_03857, A0A562JJB1), folE (IQ19_01538, A0A562K111)
  GTP + H2O = 7,8-dihydroneopterin 3'-triphosphate + formate + H(+) [RHEA:17473]
